# Halocella sp. SP3-1

Carbohydrate-active enzymes of this genome, by CAZy family (locus or protein name [GenBank protein]).
Taxonomy ID: 2382161
Lineage: cellular organisms; Bacteria; Bacillati; Bacillota; Clostridia; Halanaerobiales; Halanaerobiaceae; Halocella; unclassified Halocella
Glycoside Hydrolases (GH) in 45 proteins; GlycosylTransferases (GT) in 49 proteins; Polysaccharide Lyases (PL) in 1 proteins; Carbohydrate Esterases (CE) in 6 proteins; Carbohydrate-Binding Modules (CBM) in 23 proteins

GH1
  D7D81_09465 [AZO94802.1]
  D7D81_18595 [AZO96438.1]
  D7D81_05590 [AZO96657.1]
  D7D81_17315 [AZO96211.1]
GH2
  D7D81_09470 [AZO94803.1]
  D7D81_16435 [AZO96049.1]
GH3
  D7D81_00180 [AZO93138.1]
  D7D81_18120 [AZO96818.1]
  D7D81_17565 [AZO96255.1]
GH8
  D7D81_17550 [AZO96808.1]
GH12
  D7D81_08220 [AZO94579.1]
GH13
  D7D81_00345 (fragment) [AZO93170.1]
  D7D81_04120 [AZO93840.1]
  D7D81_02835 (GtfA) [AZO93616.1]
  D7D81_00330 [AZO93167.1]
GH18
  D7D81_00770 [AZO93235.1]
  D7D81_00830 [AZO93247.1]
GH23
  D7D81_15325 [AZO96772.1]
GH28
  D7D81_06945 [AZO94355.1]
GH31
  D7D81_08100 [AZO94557.1]
  D7D81_00705 [AZO93223.1]
  D7D81_14890 [AZO95768.1]
  D7D81_18500 [AZO96419.1]
GH32
  D7D81_18185 [AZO96366.1]
GH36
  D7D81_09480 [AZO94804.1]
GH39
  D7D81_00185 [AZO93139.1]
GH43
  D7D81_18660 [AZO96450.1]
GH51
  D7D81_18650 [AZO96448.1]
GH53
  D7D81_18210 [AZO96369.1]
GH57
  D7D81_05685 [AZO94125.1]
GH65
  D7D81_00400 [AZO93180.1]
  D7D81_18505 [AZO96420.1]
GH67
  D7D81_17555 [AZO96253.1]
GH94
  D7D81_10500 [AZO94982.1]
  D7D81_10495 [AZO94981.1]
  D7D81_06605 [AZO94292.1]
  D7D81_18585 [AZO96436.1]
GH127
  D7D81_18745 [AZO96465.1]
GH130
  D7D81_09475 [AZO96696.1]
GH161
  D7D81_06585 [AZO94288.1]
GH172
  D7D81_18155 [AZO96360.1]
  D7D81_18150 [AZO96819.1]
GT1
  D7D81_09800 [AZO94865.1]
  D7D81_03305 [AZO93695.1]
GT2
  D7D81_16565 [AZO96073.1]
  D7D81_04370 [AZO93884.1]
  D7D81_00610 [AZO93204.1]
  D7D81_05150 [AZO94024.1]
  D7D81_03935 [AZO93808.1]
  D7D81_02085 [AZO93481.1]
  D7D81_04150 (fragment) [AZO93846.1]
  D7D81_13640 [AZO95546.1]
  D7D81_00605 [AZO93203.1]
  D7D81_04160 [AZO93848.1]
  D7D81_03945 [AZO93810.1]
  D7D81_14135 [AZO95635.1]
  D7D81_03665 [AZO93760.1]
  D7D81_03940 [AZO93809.1]
  D7D81_09670 [AZO94841.1]
  D7D81_00755 (fragment) [AZO93232.1]
  D7D81_04165 [AZO93849.1]
GT2+GT2
  D7D81_03950 [AZO93811.1]
GT2+GTnc
  D7D81_00760 [AZO93233.1]
GT4
  D7D81_04630 [AZO93931.1]
  D7D81_00750 [AZO93231.1]
  D7D81_05690 [AZO94126.1]
  D7D81_04375 [AZO93885.1]
  D7D81_02080 [AZO93480.1]
  D7D81_04965 [AZO93990.1]
  D7D81_04620 [AZO93929.1]
  D7D81_06500 [AZO94273.1]
GT9
  D7D81_04365 [AZO93883.1]
GT19
  D7D81_04855 [AZO93970.1]
GT20
  D7D81_06565 [AZO94285.1]
GT26
  D7D81_05470 [AZO94086.1]
GT28
  D7D81_11125 (MurG) [AZO95093.1]
GT35
  D7D81_00320 (GlgP) [AZO93165.1]
  D7D81_13385 (GlgP) [AZO95501.1]
GT51
  D7D81_14590 [AZO95715.1]
  D7D81_11005 (PbpC) [AZO95076.1]
GT83
  D7D81_09680 [AZO94843.1]
GT119
  D7D81_11120 (SpovE) [AZO95092.1]
  D7D81_06720 (RodA) [AZO94314.1]
GT121
  D7D81_04610 [AZO93927.1]
GTnc
  D7D81_00745 [AZO93230.1]
  D7D81_04625 [AZO93930.1]
  D7D81_09585 [AZO94825.1]
  D7D81_05175 (PseG) [AZO94029.1]
  D7D81_05080 [AZO94012.1]
  D7D81_05145 [AZO94023.1]
PL9
  D7D81_06930 (fragment) [AZO94352.1]
CE4
  D7D81_13550 [AZO95528.1]
  D7D81_13555 [AZO95529.1]
CE9
  D7D81_02200 (NagA) [AZO93502.1]
CE11
  D7D81_04835 (LpxC) (fragment) [AZO96647.1]
CE20
  D7D81_17560 [AZO96254.1]
CBM4+GH16
  D7D81_18590 [AZO96437.1]
CBM5
  D7D81_12210 [AZO95295.1]
CBM9+GH9
  D7D81_10490 [AZO94980.1]
CBM48
  D7D81_00350 [AZO93171.1]
CBM48+GH13
  D7D81_09370 (PulA) [AZO96695.1]
CBM50
  D7D81_00625 [AZO93207.1]
  D7D81_05835 [AZO94153.1]
  D7D81_12840 [AZO95407.1]
  D7D81_00620 [AZO93206.1]
  D7D81_00590 [AZO93200.1]
  D7D81_18800 [AZO96476.1]
CBM50+CBM50
  D7D81_12820 [AZO95404.1]
  D7D81_12755 [AZO95394.1]
  D7D81_12735 [AZO95391.1]
  D7D81_09730 [AZO94852.1]
  D7D81_13450 [AZO95511.1]
  D7D81_13565 [AZO95531.1]
  D7D81_01345 [AZO93345.1]
CBM50+CBM50+CBM50
  D7D81_08555 [AZO94634.1]
  D7D81_12815 [AZO95403.1]
CBM50+CBM50+CBM50+CBM50+CBM50
  D7D81_00885 [AZO93257.1]
CBM50+CBM50+CBM50+CE4
  D7D81_09350 [AZO94781.1]
CBMnc
  D7D81_05660 [AZO94121.1]